Lipopolysaccharide biosynthesis in Microvirga mediterraneensis

Class: Bacterial outer membrane biogenesis. Proteins placed by automatic annotation (unreviewed entries).

Member: 3-deoxy-8-phosphooctulonate synthase (EC 2.5.1.55). Genes: kdsA (H0S73_14455, A0A838BQV1)
  D-arabinose 5-phosphate + phosphoenolpyruvate + H2O = 3-deoxy-alpha-D-manno-2-octulosonate-8-phosphate + phosphate [RHEA:14053]
